Phospholipid metabolism in Oryzomonas rubra

Class: Lipid metabolism. Proteins placed by automatic annotation (unreviewed entries).

Member: acyl phosphate:glycerol-3-phosphate acyltransferase (EC 2.3.1.275). Genes: plsY (ET418_16115, A0A5A9X7B0), plsY (ET418_06165, A0A5A9XJN9)
  an acyl phosphate + sn-glycerol 3-phosphate = a 1-acyl-sn-glycero-3-phosphate + phosphate [RHEA:34075]
Member: phosphate acyltransferase (EC 2.3.1.274). Genes: plsX (ET418_01350, A0A5A9XR34)
  a fatty acyl-[ACP] + phosphate = an acyl phosphate + holo-[ACP] [RHEA:42292]
